Organism: Fragaria vesca
Source: MapMan bin assignment (PLAZA 5.0)

Ubiquitin-fold (9):
FvH4_1g26480, FvH4_7g09231, FvH4_7g11130, FvH4_3g01980, FvH4_6g43130, FvH4_6g19421, FvH4_4g21320, FvH4_5g00060, FvH4_3g22920

Peptidase (1):
FvH4_2g06800

E2 (1):
FvH4_7g09530

MapMan bin: Protein homeostasis > autophagy > phagophore expansion > ATG8-phosphatidylethanolamine conjugation system
Identifier: 19.3.3.4
Parent bin: Protein homeostasis > autophagy > phagophore expansion
Child terms with annotated genes: Protein homeostasis > autophagy > phagophore expansion > ATG8-phosphatidylethanolamine conjugation system > ubiquitin-fold protein (ATG8) (9); Protein homeostasis > autophagy > phagophore expansion > ATG8-phosphatidylethanolamine conjugation system > ATG8-maturation peptidase (ATG4) (1); Protein homeostasis > autophagy > phagophore expansion > ATG8-phosphatidylethanolamine conjugation system > ATG8-conjugation E2 protein (ATG3) (1)
